A KEGG organism pathway
Organism: Mirounga leonina (Southern elephant seal) (Eukaryotes > Animals > Mammals > Carnivora)
Derived from the reference map by orthology, which does not show that the pathway is active here.

[Interactions and regulation (reference wiring, genes placed by orthology)]
Dopamine activates DRD1.
Amfetamine (INN) inhibits MAOA/MAOB.
PRKCA/PRKCB/PRKCG activates SLC6A3.
SLC6A3 binds STX1A.
L-Glutamate activates GRIN1 group (GRIN1, GRIN2A, GRIN2B, GRIN2C, GRIN2D, GRIN3A, 118005208 [GRIN3B]) and GRIA1 group (GRIA1, GRIA2, GRIA3, GRIA4).
Calcium cation binds CALM3 group (CALM3, CALM1, CALML4, CALM2, CALML6, CALML3, 118012486 [CALM], 118016596 [CALM], 118020691 [CALM], 118021903 [CALM]).
CALM3 group activates CAMK2G group (CAMK2G, CAMK2B, CAMK2D, CAMK4, 118006598 [CAMK2], 118006728 [CAMK2]).
CAMK2G group activates CREB1 group (CREB1, ATF2, ATF4, CREB3L3, CREB3L4, CREB3L1, CREB3, CREB3L2, CREB5, ATF6B).
CREB1 group induces expression of PDYN, ARC and FOS.
Amfetamine (INN) activates TH.
Amfetamine (INN) activates CAMK2B group (CAMK2G, CAMK2B, CAMK2D, 118006598 [CAMK2], 118006728 [CAMK2]).
CAMK2B group activates SLC6A3.
DRD1 activates 118023087 [GNAS]/118024008 [GNAS]/118024010 [GNAS].
118023087 [GNAS]/118024008 [GNAS]/118024010 [GNAS] activates ADCY5.
ADCY5 activates 3',5'-Cyclic AMP.
3',5'-Cyclic AMP activates PRKACA/PRKACB.
PRKACA/PRKACB activates GRIA1 group, GRIN1 group and CACNA1C/CACNA1D by phosphorylation.
PPP1R1B inhibits PPP1CB/PPP1CA/PPP1CC.
PPP1CB/PPP1CA/PPP1CC inhibits CREB1 group by dephosphorylation.
CALM3 group activates PPP3CB group (PPP3CB, PPP3CC, PPP3CA, PPP3R1, PPP3R2).
CREB1 group induces expression of FOSB.
FOSB binds JUN, 118017855 [SIRT1]/118018619 [SIRT1] and HDAC2/HDAC1/118014995 [HDAC1_2].
FOSB represses expression of FOS.
118017855 [SIRT1]/118018619 [SIRT1] represses expression of FOS.
HDAC2/HDAC1/118014995 [HDAC1_2] represses expression of FOS.

[Genes]
MAOA (118009417): amine oxidase [flavin-containing] A [K00274; EC 1.4.3.4]
MAOB (118009422): amine oxidase [flavin-containing] B isoform X1 [K00274; EC 1.4.3.4]
TH (118015655): tyrosine 3-monooxygenase isoform X1 [K00501; EC 1.14.16.2]
DDC (118024528): aromatic-L-amino-acid decarboxylase [K01593; EC 4.1.1.28, 4.1.1.105]
CALM3 (117998176): calmodulin-3 [K02183]
CALM1 (118002566): calmodulin-1 [K02183]
CALML4 (118003137): LOW QUALITY PROTEIN: calmodulin-like protein 4 [K02183]
CALM2 (118008161): calmodulin-2 [K02183]
118012486: calmodulin-like [K02183]
118016596: calmodulin-1-like [K02183]
CALML6 (118019658): calmodulin-like protein 6 [K02183]
118020691: calmodulin-1-like [K02183]
CALML3 (118021620): calmodulin-like protein 3 [K02183]
118021903: calmodulin-like [K02183]
PRKCA (118024347): protein kinase C alpha type isoform X1 [K02677; EC 2.7.11.13]
DRD1 (118015751): D(1A) dopamine receptor [K04144]
PRKACA (118005070): cAMP-dependent protein kinase catalytic subunit alpha [K04345; EC 2.7.11.11]
PRKACB (118019227): cAMP-dependent protein kinase catalytic subunit beta isoform X1 [K04345; EC 2.7.11.11]
PPP3CB (118021556): serine/threonine-protein phosphatase 2B catalytic subunit beta isoform isoform X1 [K04348; EC 3.1.3.16]
PPP3CC (118022080): serine/threonine-protein phosphatase 2B catalytic subunit gamma isoform isoform X1 [K04348; EC 3.1.3.16]
PPP3CA (118027044): serine/threonine-protein phosphatase 2B catalytic subunit alpha isoform isoform X1 [K04348; EC 3.1.3.16]
ATF4 (117998657): cyclic AMP-dependent transcription factor ATF-4 [K04374]
FOS (118002212): proto-oncogene c-Fos [K04379]
JUN (118019356): transcription factor AP-1 [K04448]
ATF2 (118012308): cyclic AMP-dependent transcription factor ATF-2 isoform X1 [K04450]
118006598: calcium/calmodulin-dependent protein kinase type II subunit alpha [K04515; EC 2.7.11.17]
118006728: calcium/calmodulin-dependent protein kinase type II subunit alpha [K04515; EC 2.7.11.17]
CAMK2G (118021697): calcium/calmodulin-dependent protein kinase type II subunit gamma isoform X1 [K04515; EC 2.7.11.17]
CAMK2B (118024497): calcium/calmodulin-dependent protein kinase type II subunit beta [K04515; EC 2.7.11.17]
CAMK2D (118027107): calcium/calmodulin-dependent protein kinase type II subunit delta isoform X1 [K04515; EC 2.7.11.17]
STX1A (117999494): syntaxin-1A isoform X1 [K04560]
118023087: guanine nucleotide-binding protein G(s) subunit alpha [K04632]
118024008: guanine nucleotide-binding protein G(s) subunit alpha [K04632]
118024010: guanine nucleotide-binding protein G(s) subunit alpha [K04632]
CACNA1C (118025809): voltage-dependent L-type calcium channel subunit alpha-1C isoform X1 [K04850]
CACNA1D (118006050): voltage-dependent L-type calcium channel subunit alpha-1D isoform X1 [K04851]
SLC6A3 (118006229): sodium-dependent dopamine transporter [K05036]
GRIA1 (118015797): glutamate receptor 1 isoform X1 [K05197]
GRIA2 (118022427): glutamate receptor 2 isoform X1 [K05198]
GRIA3 (118012530): glutamate receptor 3 [K05199]
GRIA4 (118013168): glutamate receptor 4 isoform X1 [K05200]
GRIN1 (118018172): glutamate receptor ionotropic, NMDA 1 isoform X1 [K05208]
GRIN2A (118021822): glutamate receptor ionotropic, NMDA 2A [K05209]
GRIN2B (118025638): glutamate receptor ionotropic, NMDA 2B [K05210]
GRIN2C (118024295): glutamate receptor ionotropic, NMDA 2C [K05211]
GRIN2D (117997961): glutamate receptor ionotropic, NMDA 2D [K05212]
GRIN3A (118017873): glutamate receptor ionotropic, NMDA 3A [K05213]
118005208: glutamate receptor ionotropic, NMDA 3B [K05214]
CAMK4 (118017609): calcium/calmodulin-dependent protein kinase type IV [K05869; EC 2.7.11.17]
CREB1 (118012101): cyclic AMP-responsive element-binding protein 1 isoform X1 [K05870]
HDAC2 (118000550): histone deacetylase 2 isoform X1 [K06067; EC 3.5.1.98]
118014995: LOW QUALITY PROTEIN: histone deacetylase 1-like [K06067; EC 3.5.1.98]
HDAC1 (118019746): histone deacetylase 1 [K06067; EC 3.5.1.98]
PPP3R1 (118008037): calcineurin subunit B type 1 [K06268]
PPP3R2 (118017875): calcineurin subunit B type 2 [K06268]
PPP1CB (118007723): serine/threonine-protein phosphatase PP1-beta catalytic subunit [K06269; EC 3.1.3.16]
PPP1CA (118016125): serine/threonine-protein phosphatase PP1-alpha catalytic subunit [K06269; EC 3.1.3.16]
PPP1CC (118018468): serine/threonine-protein phosphatase PP1-gamma catalytic subunit [K06269; EC 3.1.3.16]
ADCY5 (118007016): adenylate cyclase type 5 [K08045; EC 4.6.1.1]
SLC18A1 (118022364): chromaffin granule amine transporter isoform X1 [K08155]
SLC18A2 (118026872): synaptic vesicular amine transporter [K08155]
FOSB (117998141): protein fosB isoform X1 [K09029]
CREB5 (118021299): cyclic AMP-responsive element-binding protein 5 [K09047]
CREB3L3 (118005189): cyclic AMP-responsive element-binding protein 3-like protein 3 [K09048]
CREB3L4 (118013832): cyclic AMP-responsive element-binding protein 3-like protein 4 isoform X1 [K09048]
CREB3L1 (118015807): cyclic AMP-responsive element-binding protein 3-like protein 1 [K09048]
CREB3 (118017967): cyclic AMP-responsive element-binding protein 3 isoform X1 [K09048]
CREB3L2 (118021134): cyclic AMP-responsive element-binding protein 3-like protein 2 [K09048]
ATF6B (118027308): cyclic AMP-dependent transcription factor ATF-6 beta isoform X1 [K09049]
118017855: NAD-dependent protein deacetylase sirtuin-1 isoform X1 [K11411; EC 2.3.1.286]
118018619: NAD-dependent protein deacetylase sirtuin-1 isoform X1 [K11411; EC 2.3.1.286]
PPP1R1B (118025064): protein phosphatase 1 regulatory subunit 1B isoform X1 [K15494]
PDYN (118011324): proenkephalin-B [K15840]
ARC (118015255): activity-regulated cytoskeleton-associated protein [K15867]
PRKCB (117999123): protein kinase C beta type isoform X1 [K19662; EC 2.7.11.13]
PRKCG (117997993): protein kinase C gamma type [K19663; EC 2.7.11.13]

Name of this pathway: Amphetamine addiction - Mirounga leonina (Southern elephant seal)
KEGG pathway mlx05031
Class: Human Diseases > Substance dependence
